One subsystem of Gut microbiome atlas model msp_0365, a genome-scale metabolic model of unclassified Lachnospiraceae (metagenomic species pangenome msp_0365): 11 reactions.
The model file names no subsystems; reactions are grouped by the subsystem or pathway that their identifiers have in BiGG, VMH, KEGG or MetaCyc, so a group may be only a fragment of its pathway.

1. 1-Deoxy-D-xylulose-5-phosphate pyruvate-lyase (carboxylating), EC 2.2.1.7
   Pyruvate + H+ + Glyceraldehyde3-phosphate -> CO2 + 1-deoxy-D-xylulose5-phosphate  (cytosol)

2. L-cysteine:[ThiI] sulfurtransferase, EC 2.8.1.7
   L-Cysteine + C15811 <-> L-Alanine + C15812  (cytosol)

3. Thiamin diphosphate phosphohydrolase, EC 3.6.1.15
   H2O + TPP -> Phosphate + H+ + Thiamine phosphate  (cytosol)

4. thiamin phosphatase, extracellular, EC 3.1.3.-, 3.1.3.2
   H2O + Thiamine phosphate -> Phosphate + H+ + Thiamin  (cytosol)

5. ATP:thiamin pyrophosphotransferase, EC 2.7.6.2
   ATP + Thiamin -> AMP + TPP  (cytosol)

6. ATP:thiamin pyrophosphotransferase, EC 2.7.4.15, 2.7.6.2
   ATP + TPP <-> ADP + Thiamin triphosphate  (cytosol)

7. Thiamin hydrolase, EC 3.5.99.2
   H2O + Thiamin -> H+ + Toxopyrimidine + 4-Methyl-5--2-hydroxyethyl-thiazole  (cytosol)

8. ATP:4-amino-5-hydroxymethyl-2-methylpyrimidine 5-phosphotransferase, EC 2.7.1.49
   ATP + Toxopyrimidine -> ADP + 4-Amino-5-phosphomethyl-2-methylpyrimidine  (cytosol)

9. ATP:4-amino-2-methyl-5-phosphomethylpyrimidine phosphotransferase, EC 2.7.4.7
   ATP + 4-Amino-5-phosphomethyl-2-methylpyrimidine <-> ADP + 4-Amino-2-methyl-5-diphosphomethylpyrimidine  (cytosol)

10. 2-Methyl-4-amino-5-hydroxymethylpyrimidine-diphosphate:4-methyl-5-, EC 2.5.1.3
   H+ + 4-Methyl-5--2-phosphoethyl-thiazole + 4-Amino-2-methyl-5-diphosphomethylpyrimidine <-> PPi + Thiamine phosphate  (cytosol)

11. ATP:4-methyl-5-(2-hydroxyethyl)-thiazole 2-phosphotransferase, EC 2.7.1.50
   ATP + 4-Methyl-5--2-hydroxyethyl-thiazole -> ADP + 4-Methyl-5--2-phosphoethyl-thiazole  (cytosol)

Subsystem: Thiamine metabolism